# Protein biosynthesis > ribosome biogenesis > small ribosomal subunit (SSU) > SSU processome > pre-40S ribosomal subunit nuclear assembly > UtpB module > assembly factor (UTP21)

Organism: Gossypium hirsutum
Source: MapMan bin assignment (PLAZA 5.0)

Genes assigned to this bin (3):
- Gohir.A08G016100
- Gohir.A12G176700
- Gohir.D08G026300

Identifier: 17.1.3.2.1.3.2
Parent bin: Protein biosynthesis > ribosome biogenesis > small ribosomal subunit (SSU) > SSU processome > pre-40S ribosomal subunit nuclear assembly > UtpB module
